A KEGG organism pathway
Organism: Cruoricaptor ignavus (Prokaryotes > Bacteria > Bacteroidota > Cruoricaptor)
Projected from a reference pathway through KEGG orthologs, so not all of it need apply to this organism.
Only part of this genome's gene assignments is listed here.

Genes:
* ribA (IMZ16_03490): GTP cyclohydrolase II [K01497; EC 3.5.4.25]
* IMZ16_02470: long-chain fatty acid--CoA ligase [K01897; EC 6.2.1.3]
* IMZ16_02475: long-chain fatty acid--CoA ligase [K01897; EC 6.2.1.3]
* IMZ16_09355: long-chain fatty acid--CoA ligase [K01897; EC 6.2.1.3]
* secA (IMZ16_06360): preprotein translocase subunit SecA [K03070; EC 7.4.2.8]
* secE (IMZ16_04665): preprotein translocase subunit SecE [K03073]
* secG (IMZ16_03745): preprotein translocase subunit SecG [K03075]
* secY (IMZ16_05205): preprotein translocase subunit SecY [K03076]
* ffh (IMZ16_02130): signal recognition particle protein [K03106; EC 3.6.5.4]
* ftsY (IMZ16_04490): fused signal recognition particle receptor [K03110]
* yajC (IMZ16_04550): preprotein translocase subunit YajC [K03210]
* yidC (IMZ16_03380): YidC/Oxa1 family membrane protein insertase [K03217]
* ribD (IMZ16_08730): bifunctional diaminohydroxyphosphoribosylaminopyrimidine deaminase/5-amino-6-(5-phosphoribosylamino)uracil reductase RibD [K11752; EC 3.5.4.26, 1.1.1.193]
* secD (IMZ16_00690): SecD/SecF fusion protein [K12257]
* IMZ16_09565: lantibiotic dehydratase [K20483; EC 3.13.2.4]
* IMZ16_09560: hypothetical protein [K20484; EC 3.13.2.4]

Name of this pathway: Quorum sensing - Cruoricaptor ignavus
KEGG pathway civ02024
Class: Cellular Processes > Cellular community - prokaryotes
